Oxidative Phosphorylation in Hydrogenoanaerobacterium saccharovorans CGMCC 1 5070
Subsystem of EMBL GEMs Hydrogenoanaerobacterium saccharovorans CGMCC 1 5070, a genome-scale metabolic model of Hydrogenoanaerobacterium saccharovorans CGMCC 1 5070. It holds 6 reactions and 4 genes.
The model file names no subsystems; reactions are grouped by the subsystem or pathway that their identifiers have in BiGG, VMH, KEGG or MetaCyc, so a group may be only a fragment of its pathway.

1. Calcium transport via ABC system (CA2abc), EC 3.6.3.8
   ATP [cytosol] + H2O [cytosol] + Calcium [extracellular space] -> ADP [cytosol] + Calcium [cytosol] + H+ [cytosol] + Phosphate [cytosol]
   Genes: WP_092751354.1

2. L-Lactate dehydrogenase (ubiquinone) (L_LACD2), EC 1.1.2.3
   L-Lactate + Ubiquinone-8 -> Pyruvate + Ubiquinol-8  (cytosol)
   Genes: WP_092755892.1

3. L-Lactate dehydrogenase (menaquinone) (L_LACD3), EC 1.1.2.3
   L-Lactate + Menaquinone 8 -> Menaquinol 8 + Pyruvate  (cytosol)
   Genes: WP_092755892.1

4. NAD transhydrogenase (NADTRHD), EC 1.6.1.3
   NAD+ + NADPH -> NADH + NADP+  (cytosol)
   Genes: WP_092753953.1

5. Nitrate reductase (Ubiquinol-8) (NO3R1)
   2 H+ [cytosol] + Nitrate [cytosol] + Ubiquinol-8 [cytosol] -> H2O [cytosol] + Nitrite [cytosol] + Ubiquinone-8 [cytosol] + 2 H+ [extracellular space]

6. Thioredoxin reductase (NADPH) (TRDR), EC 1.8.1.9
   H+ + NADPH + Oxidized thioredoxin -> NADP+ + Reduced thioredoxin  (cytosol)
   Genes: WP_092755850.1